# Protein modification > phosphorylation > TKL protein kinase superfamily

Organism: Oryza brachyantha
Source: MapMan bin assignment (PLAZA 5.0)

Protein modification > phosphorylation > TKL protein kinase superfamily > protein kinase (LRR-I) (3):
- LOC102707051 (calcium/calmodulin-regulated receptor-like kinase 1)
- LOC102706580 (nodulation receptor kinase-like)
- OB0255G10010

Protein modification > phosphorylation > TKL protein kinase superfamily > LRR-X protein kinase families (20):
- OB02G13510
- LOC102707559 (tyrosine-sulfated glycopeptide receptor 1-like)
- LOC102719775 (tyrosine-sulfated glycopeptide receptor 1-like)
- OB04G36150
- LOC102715229 (brassinosteroid LRR receptor kinase BRL3)
- LOC102702515 (leucine-rich repeat receptor protein kinase MSP1)
- OB07G10560
- LOC102715727 (tyrosine-sulfated glycopeptide receptor 1-like)
- OB06G33160
- LOC102710631 (probably inactive leucine-rich repeat receptor-like protein kinase At5g48380)
- OB04G24070
- OB01G37930
- LOC102722171 (leucine-rich repeat receptor-like tyrosine-protein kinase PXC3)
- OB02G13560
- LOC102720115 (phytosulfokine receptor 1-like)
- OB02G13530
- LOC102706383 (probably inactive leucine-rich repeat receptor-like protein kinase At5g48380)
- OB09G12580
- LOC102713512 (leucine-rich repeat receptor-like tyrosine-protein kinase PXC3)
- OB07G26580

Protein modification > phosphorylation > TKL protein kinase superfamily > protein kinase (LRR-XI) (22):
- LOC102699888 (receptor-like protein kinase)
- LOC102704977 (probably inactive leucine-rich repeat receptor-like protein kinase At5g06940)
- LOC102707811 (leucine-rich repeat receptor-like serine/threonine-protein kinase RGI4)
- LOC102713008 (leucine-rich repeat receptor-like serine/threonine-protein kinase At1g17230)
- LOC102716436 (receptor-like protein kinase HSL1)
- LOC102717227 (leucine-rich repeat receptor-like serine/threonine-protein kinase BAM1)
- LOC102717570 (receptor protein-tyrosine kinase CEPR2-like)
- LOC102722222 (leucine-rich repeat receptor-like kinase protein FLORAL ORGAN NUMBER1)
- OB01G19030
- OB03G13560
- OB03G19440
- OB04G11210
- OB04G25190
- OB05G14500
- OB05G35690
- OB06G27390
- OB07G11820
- OB08G23950
- OB08G26120
- OB09G13680
- OB09G20570
- OB11G16000

Protein modification > phosphorylation > TKL protein kinase superfamily > protein kinase (LRR-XII) (45):
OB06G15180, OB11G27580, LOC102722907, LOC102703587, LOC102721633, OB11G25340, OB02G17770, OB12G20960, LOC102704900, LOC102722434, LOC102722442, LOC107303366, OB06G27310, OB06G21790, OB09G17340, LOC102705032, LOC102705110, LOC102704347, LOC102701276, OB11G23220, LOC102717588, LOC102710090, OB11G13710, LOC102722722, OB06G26940,
OB02G31390, LOC102707252, OB01G36570, OB10G20040, OB10G14960, LOC102702056, OB06G15170, LOC102712473, LOC102703872, LOC107304149, OB11G25320, OB11G17270, OB11G19560, LOC102718082, LOC102704070, LOC102701834, OB11G25280, LOC102700154, LOC102704437, OB06G26970

Protein modification > phosphorylation > TKL protein kinase superfamily > LRR-XIII protein kinase families (6):
OB06G16070, LOC102703760, LOC102705588, LOC102705924, LOC102719363, LOC102714959

Protein modification > phosphorylation > TKL protein kinase superfamily > protein kinase (LRR-XIV) (3):
OB03G39470, OB03G42740, OB07G11850

Protein modification > phosphorylation > TKL protein kinase superfamily > protein kinase (LRR-XV) (7):
- LOC102700959 (receptor-like protein kinase HSL1)
- LOC102700972 (LRR receptor-like serine/threonine-protein kinase RPK2)
- LOC102713696 (LRR receptor-like serine/threonine-protein kinase RPK2)
- LOC102719965 (receptor-like protein kinase 5)
- OB01G39380
- OB02G18460
- OB07G26880

Protein modification > phosphorylation > TKL protein kinase superfamily > protein kinase (CrlRLK1) (14):
LOC107304499 LOC107305190 LOC102720367 LOC102702571 OB03G22850 LOC102707303 OB0093G10050 LOC102705611 OB03G11860 OB01G41250 LOC102716781 OB01G19780 LOC102706393 LOC102710021

Protein modification > phosphorylation > TKL protein kinase superfamily > protein kinase (DUF26) (31):
- OB10G11280
- LOC102713099 (cysteine-rich receptor-like protein kinase 19)
- OB05G12140
- LOC102718698 (L-type lectin-domain containing receptor kinase IX.1-like)
- OB07G23360
- LOC102716985 (cysteine-rich receptor-like protein kinase 10)
- LOC102714025 (cysteine-rich receptor-like protein kinase 6)
- LOC102702956 (cysteine-rich receptor-like protein kinase 6)
- LOC102702118 (uncharacterized LOC102702118)
- OB07G23180
- OB11G27270
- OB07G23120
- LOC102712827 (cysteine-rich receptor-like protein kinase 15)
- OB07G23100
- OB07G23190
- LOC102713378 (cysteine-rich receptor-like protein kinase 6)
- OB07G23430
- OB05G28720
- OB01G28830
- LOC102713701 (cysteine-rich receptor-like protein kinase 15)
- LOC102706026 (cysteine-rich receptor-like protein kinase 6)
- OB12G25040
- LOC102706306 (cysteine-rich receptor-like protein kinase 6)
- OB07G23410
- OB07G21260
- OB07G31020
- OB07G23030
- OB10G11270
- LOC102722032 (cysteine-rich receptor-like protein kinase 6)
- LOC102716705 (cysteine-rich receptor-like protein kinase 10)
- OB07G28640

Protein modification > phosphorylation > TKL protein kinase superfamily > protein kinase (Extensin) (6):
LOC102699458 OB01G19790 OB01G37440 OB02G43870 OB04G25400 OB05G16380

Protein modification > phosphorylation > TKL protein kinase superfamily > protein kinase (L-lectin) (45):
OB02G37150 OB08G11770 LOC107305004 OB07G25530 OB07G11610 OB12G23480 OB04G29900 OB05G11810 LOC102700166 LOC102703826 OB07G11720 LOC102709868 OB12G21220 OB07G11600 LOC102699885 OB10G18780 OB06G20070 OB07G11630 OB02G23780 LOC102702955 OB12G21250 OB02G21710 OB02G21720 OB01G41910 OB07G11680
OB06G16430 LOC102715606 OB10G23900 OB07G11690 OB09G11810 LOC107304586 LOC102720976 OB09G11820 LOC102709188 OB10G18770 LOC102716665 LOC102718300 OB03G46250 OB06G18920 OB04G26750 OB09G14170 LOC102707279 LOC102704108 OB07G11650 OB08G27220

Protein modification > phosphorylation > TKL protein kinase superfamily > protein kinase (LRR-II) (10):
LOC102702818 LOC102704226 LOC102707648 LOC102709498 LOC102710808 LOC102716296 LOC102717614 LOC102722990 OB05G14600 OB06G19740

Protein modification > phosphorylation > TKL protein kinase superfamily > protein kinase (LRK10-1-like) (4):
LOC102716164 LOC102702808 LOC102709647 OB01G12320

Protein modification > phosphorylation > TKL protein kinase superfamily > protein kinase (LysM) (8):
OB03G19710, OB02G44280, OB09G27140, OB06G29440, OB01G39310, OB02G16350, OB02G35290, LOC102714037

Protein modification > phosphorylation > TKL protein kinase superfamily > protein kinase (PERK) (12):
- LOC102703776 (proline-rich receptor-like protein kinase PERK1)
- LOC102704704 (proline-rich receptor-like protein kinase PERK8)
- LOC102706331 (proline-rich receptor-like protein kinase PERK9)
- LOC102710818 (proline-rich receptor-like protein kinase PERK8)
- LOC102721789 (proline-rich receptor-like protein kinase PERK1)
- LOC102722545 (proline-rich receptor-like protein kinase PERK12)
- OB01G39930
- OB03G19300
- OB03G22130
- OB03G42920
- OB05G30360
- OB06G23350

Protein modification > phosphorylation > TKL protein kinase superfamily > protein kinase (RKF3) (3):
- LOC102710697 (probable receptor-like protein kinase At1g11050)
- OB01G26110
- OB01G48270

Protein modification > phosphorylation > TKL protein kinase superfamily > G-Lectin protein kinase families (58):
LOC102699634, LOC102699727, LOC102700002, LOC102700569, LOC102700843, LOC102701727, LOC102702009, LOC102703313, LOC102705419, LOC102707391, LOC102707792, LOC102707860, LOC102709184, LOC102711314, LOC102711443, LOC102711707, LOC102712742, LOC102715720, LOC102716697, LOC102716865, LOC102718227, LOC102718686, LOC102718954, LOC102719103, LOC102719548,
LOC102719664, LOC102719759, LOC102720005, LOC102720785, LOC102722308, LOC107305461, OB01G12250, OB01G28630, OB01G33570, OB01G35110, OB01G35170, OB01G48480, OB02G18820, OB03G31090, OB04G11740, OB04G19590, OB04G19600, OB04G33280, OB04G33340, OB04G34880, OB04G34890, OB05G14320, OB06G12530, OB06G14010, OB06G23600,
OB07G23880, OB07G24020, OB08G12970, OB09G25440, OB09G25450, OB09G25470, OB09G25490, OB09G25500

Protein modification > phosphorylation > TKL protein kinase superfamily > protein kinase (WAK/WAKL) (70):
- LOC102700384 (wall-associated receptor kinase 1-like)
- LOC102700943 (wall-associated receptor kinase 5-like)
- LOC102702687 (putative wall-associated receptor kinase-like 16)
- LOC102702969 (wall-associated receptor kinase 3-like)
- LOC102704116 (wall-associated receptor kinase 2-like)
- LOC102704144 (wall-associated receptor kinase 3-like)
- LOC102705095 (wall-associated receptor kinase 3-like)
- LOC102705528 (putative wall-associated receptor kinase-like 16)
- LOC102705813 (putative wall-associated receptor kinase-like 16)
- LOC102705902 (wall-associated receptor kinase 2-like)
- LOC102706098 (wall-associated receptor kinase 2-like)
- LOC102707196 (wall-associated receptor kinase-like 14)
- LOC102707210 (wall-associated receptor kinase 2-like)
- LOC102708053 (wall-associated receptor kinase 2-like)
- LOC102708433 (wall-associated receptor kinase 5-like)
- LOC102708614 (wall-associated receptor kinase 2-like)
- LOC102709207 (wall-associated receptor kinase 5-like)
- LOC102711296 (wall-associated receptor kinase 2-like)
- LOC102711568 (wall-associated receptor kinase 2-like)
- LOC102713171 (wall-associated receptor kinase 2-like)
- LOC102715789 (putative wall-associated receptor kinase-like 16)
- LOC102716290 (wall-associated receptor kinase 2-like)
- LOC102722250 (wall-associated receptor kinase 2-like)
- LOC102722811 (uncharacterized LOC102722811)
- LOC107304915 (wall-associated receptor kinase 2-like)
- OB0051G10040
- OB0051G10070
- OB0051G10080
- OB0051G10090
- OB02G25630
- OB02G31970
- OB02G32360
- OB02G32380
- OB02G32390
- OB02G43350
- OB03G23600
- OB03G35090
- OB03G35120
- OB04G11030
- OB04G15650
- OB04G15670
- OB04G16860
- OB04G16890
- OB04G16940
- OB04G17840
- OB04G25900
- OB04G30810
- OB04G30830
- OB04G34640
- OB06G34490
- OB06G34510
- OB06G34560
- OB07G18590
- OB07G19900
- OB09G20100
- OB09G20150
- OB09G20180
- OB09G20820
- OB09G26270
- OB10G10240
- OB10G10510
- OB10G10700
- OB10G12430
- OB10G12440
- OB10G13130
- OB11G15950
- OB11G19490
- OB11G22940
- OB12G15770
- OB12G25630

Protein modification > phosphorylation > TKL protein kinase superfamily > protein kinase (Crinkly-like) (3):
- LOC102712342 (serine/threonine-protein kinase-like protein CR4)
- OB05G11930
- OB11G15560

Protein modification > phosphorylation > TKL protein kinase superfamily > protein kinase (C-Lectin) (1):
LOC102704457

Protein modification > phosphorylation > TKL protein kinase superfamily > protein kinase (Thaumatin) (2):
- LOC102714589 (PR5-like receptor kinase)
- OB01G11020

Protein modification > phosphorylation > TKL protein kinase superfamily > URK kinase families (5):
LOC102707864 LOC102716334 LOC102718736 OB04G20080 OB04G22730

Protein modification > phosphorylation > TKL protein kinase superfamily > protein kinase (LRR-III) (14):
LOC102700622, LOC102703451, LOC102705479, LOC102705543, LOC102710676, LOC102711727, LOC102712268, LOC102715188, LOC102715219, LOC102717868, LOC102721717, OB01G17950, OB03G38800, OB06G29930

Protein modification > phosphorylation > TKL protein kinase superfamily > protein kinase (MAP3K-RAF) (48):
LOC102701456 LOC102701732 LOC102703349 LOC102704229 LOC102705015 LOC102706910 LOC102706911 LOC102708243 LOC102708284 LOC102708497 LOC102708922 LOC102709896 LOC102710264 LOC102711156 LOC102712766 LOC102713173 LOC102714558 LOC102714772 LOC102714783 LOC102715554 LOC102716348 LOC102716571 LOC102716583 LOC102717253 LOC102718006
LOC102718371 LOC102719578 LOC102720260 LOC102720768 OB0054G10060 OB01G33480 OB01G48860 OB02G18030 OB02G26610 OB04G31810 OB05G17770 OB06G17930 OB06G29820 OB06G30360 OB07G17310 OB07G20120 OB07G28830 OB08G10310 OB09G18410 OB11G27090 OB12G13770 OB12G20390 OB12G22750

Protein modification > phosphorylation > TKL protein kinase superfamily > MLK protein kinase families (4):
LOC102708808, LOC102715996, OB01G32550, OB05G34930

Protein modification > phosphorylation > TKL protein kinase superfamily > protein kinase (PERK-related) (2):
OB05G35320 LOC102701947

Protein modification > phosphorylation > TKL protein kinase superfamily > receptor-like protein kinase (RLCK-II) (1):
- OB01G44210

Protein modification > phosphorylation > TKL protein kinase superfamily > receptor-like protein kinase (RLCK-IV) (5):
- LOC102701199 (calmodulin-binding receptor-like cytoplasmic kinase 3)
- LOC102705231 (calmodulin-binding receptor-like cytoplasmic kinase 2)
- LOC102715158 (calmodulin-binding receptor-like cytoplasmic kinase 2)
- LOC102715927 (calmodulin-binding receptor-like cytoplasmic kinase 2)
- OB02G44440

Protein modification > phosphorylation > TKL protein kinase superfamily > receptor-like protein kinase (RLCK-V) (13):
LOC102700565 LOC102719997 LOC102700745 OB12G10710 OB10G21680 OB04G20050 OB02G27580 OB05G25640 LOC102718307 LOC102706419 LOC102718780 LOC102701881 LOC102710102

Protein modification > phosphorylation > TKL protein kinase superfamily > receptor-like protein kinase (RLCK-VI) (8):
- LOC102705550 (probable receptor-like serine/threonine-protein kinase At5g57670)
- LOC102699383 (probable protein kinase At2g41970)
- LOC102703815 (probable receptor-like serine/threonine-protein kinase At5g57670)
- LOC102702293 (receptor-like cytosolic serine/threonine-protein kinase RBK1)
- OB12G14640
- LOC102701907 (serine/threonine-protein kinase pakF-like)
- LOC102715296 (probable receptor-like serine/threonine-protein kinase At5g57670)
- OB06G33320

Protein modification > phosphorylation > TKL protein kinase superfamily > RLCK-VII receptor-like protein kinase families (47):
OB10G18840, LOC102706879, LOC102713248, LOC102712431, OB03G12450, OB07G27510, LOC102723023, OB09G14730, LOC102709934, OB01G30690, LOC102711870, OB06G31520, LOC102704669, OB05G11820, LOC102712064, LOC102701840, LOC102719653, LOC102722526, LOC102700874, LOC102720443, OB09G15510, LOC102710592, OB09G18330, LOC102713442, LOC102705579,
LOC102708585, LOC102712979, OB12G11290, LOC102716323, OB04G17950, LOC102704622, OB01G20100, LOC102722444, OB05G11830, OB11G11090, OB03G15900, OB09G24130, LOC102709439, LOC102717901, LOC102711294, OB09G27190, LOC102706262, OB05G29240, OB04G28780, LOC102722649, LOC102716595, OB04G27350

Protein modification > phosphorylation > TKL protein kinase superfamily > RLCK-VIII receptor-like protein kinase families (11):
- LOC102709364 (pto-interacting protein 1-like)
- LOC102711486 (PTI1-like tyrosine-protein kinase 1)
- LOC102708038 (probable protein kinase At2g41970)
- OB03G39240
- LOC102708180 (PTI1-like tyrosine-protein kinase 3)
- LOC102710006 (PTI1-like tyrosine-protein kinase 1)
- LOC102704953 (probable protein kinase At2g41970)
- OB01G23270
- OB04G24220
- LOC102703550 (receptor-like serine/threonine-protein kinase NCRK)
- LOC102704808 (pto-interacting protein 1-like)

Protein modification > phosphorylation > TKL protein kinase superfamily > RLCK-IX receptor-like protein kinase families (17):
LOC102701205, LOC102702349, LOC102702629, LOC102704644, LOC102705626, LOC102708645, LOC102708923, LOC102716177, LOC102719736, LOC102722964, OB01G30320, OB01G52210, OB02G13410, OB02G17910, OB02G44600, OB06G15450, OB06G26750

Protein modification > phosphorylation > TKL protein kinase superfamily > protein kinase (LRR-IV) (2):
LOC102719020, OB01G30140

Protein modification > phosphorylation > TKL protein kinase superfamily > receptor-like protein kinase (RLCK-X) (3):
- LOC102704122 (probable receptor-like protein kinase At1g80640)
- LOC102710303 (probable receptor-like protein kinase At1g80640)
- LOC102716435 (probable receptor-like protein kinase At1g80640)

Protein modification > phosphorylation > TKL protein kinase superfamily > receptor-like protein kinase (RLCK-XI) (3):
LOC102722001, OB10G13460, OB08G17950

Protein modification > phosphorylation > TKL protein kinase superfamily > receptor-like protein kinase (RLCK-XII) (5):
- LOC102701527 (serine/threonine-protein kinase BSK1-2-like)
- LOC102711257 (probable serine/threonine-protein kinase BSK3)
- LOC102715192 (serine/threonine-protein kinase BSK5)
- LOC102718771 (serine/threonine-protein kinase BSK2)
- OB10G24410

Protein modification > phosphorylation > TKL protein kinase superfamily > receptor-like protein kinase (RLCK-XIII) (2):
LOC102712331, LOC102706650

Protein modification > phosphorylation > TKL protein kinase superfamily > receptor-like protein kinase (RLCK-XV) (3):
- LOC102701887 (PTI1-like tyrosine-protein kinase At3g15890)
- OB06G30980
- OB09G24020

Protein modification > phosphorylation > TKL protein kinase superfamily > receptor-like protein kinase (RLCK-Os) (3):
- LOC102715573 (G-type lectin S-receptor-like serine/threonine-protein kinase At1g34300)
- OB04G34930
- OB06G21850

Protein modification > phosphorylation > TKL protein kinase superfamily > protein kinase (DLSV) (8):
OB11G15800, OB11G15690, LOC102707686, OB11G15240, OB11G15140, OB05G17290, LOC102721206, OB11G15640

Protein modification > phosphorylation > TKL protein kinase superfamily > protein kinase (LRR-V) (7):
- LOC102711947 (protein STRUBBELIG-RECEPTOR FAMILY 8-like)
- LOC102704177 (protein STRUBBELIG-RECEPTOR FAMILY 7-like)
- LOC102714544 (protein STRUBBELIG-RECEPTOR FAMILY 7)
- OB06G29750
- OB09G26120
- OB07G27890
- LOC102712786 (protein STRUBBELIG-RECEPTOR FAMILY 7-like)

Protein modification > phosphorylation > TKL protein kinase superfamily > LRR-VI protein kinase families (15):
- LOC102715889 (protein MALE DISCOVERER 2-like)
- OB07G13250
- OB05G20770
- LOC102711411 (probable inactive receptor-like protein kinase At3g56050)
- LOC102705864 (protein MALE DISCOVERER 2)
- LOC102720522 (protein MALE DISCOVERER 2-like)
- LOC102718741 (protein MALE DISCOVERER 2-like)
- OB06G27380
- LOC102700794 (probable LRR receptor-like serine/threonine-protein kinase At1g63430)
- LOC102709137 (probable inactive leucine-rich repeat receptor-like protein kinase At3g03770)
- OB03G43840
- LOC102701281 (protein MALE DISCOVERER 2-like)
- OB12G10440
- LOC102703912 (protein MALE DISCOVERER 2-like)
- LOC102710694 (probable LRR receptor-like serine/threonine-protein kinase At1g63430)

Protein modification > phosphorylation > TKL protein kinase superfamily > protein kinase (LRR-VII) (7):
LOC102701524 OB01G44190 OB02G19020 OB03G12150 OB04G29460 OB08G18000 OB10G23720

Protein modification > phosphorylation > TKL protein kinase superfamily > LRR-VIII protein kinase families (25):
- LOC102718929 (probable LRR receptor-like serine/threonine-protein kinase At1g56140)
- LOC102700362 (probable LRR receptor-like serine/threonine-protein kinase At1g56130)
- OB05G18050
- LOC102711112 (probable LRR receptor-like serine/threonine-protein kinase At1g06840)
- OB08G15900
- LOC102721673 (probable LRR receptor-like serine/threonine-protein kinase At1g07650)
- OB12G15510
- LOC102701821 (probable LRR receptor-like serine/threonine-protein kinase At1g06840)
- LOC102704118 (probable LRR receptor-like serine/threonine-protein kinase At1g53440)
- LOC102716409 (probable LRR receptor-like serine/threonine-protein kinase At1g56140)
- LOC102710494 (probable LRR receptor-like serine/threonine-protein kinase At1g56140)
- OB05G18000
- LOC102709214 (leucine-rich repeat receptor protein kinase HPCA1-like)
- LOC102700080 (probable LRR receptor-like serine/threonine-protein kinase At1g56130)
- LOC102705632 (leucine-rich repeat receptor protein kinase HPCA1-like)
- LOC102718652 (probable LRR receptor-like serine/threonine-protein kinase At1g56130)
- OB08G15870
- LOC102715483 (leucine-rich repeat receptor protein kinase HPCA1-like)
- LOC102716686 (probable LRR receptor-like serine/threonine-protein kinase At1g56140)
- OB05G28220
- OB03G25780
- OB01G44050
- LOC102722792 (probable LRR receptor-like serine/threonine-protein kinase At1g56130)
- LOC102699525 (probable LRR receptor-like serine/threonine-protein kinase At1g56140)
- LOC102702700 (leucine-rich repeat receptor protein kinase HPCA1-like)

Protein modification > phosphorylation > TKL protein kinase superfamily > protein kinase (LRR-IX) (3):
LOC102703960 OB03G39020 OB11G19780

Identifier: 18.4.1
Parent bin: Protein modification > phosphorylation
Child terms with annotated genes: Protein modification > phosphorylation > TKL protein kinase superfamily > protein kinase (LRR-I) (3); Protein modification > phosphorylation > TKL protein kinase superfamily > LRR-X protein kinase families (20); Protein modification > phosphorylation > TKL protein kinase superfamily > protein kinase (LRR-XI) (22); Protein modification > phosphorylation > TKL protein kinase superfamily > protein kinase (LRR-XII) (45); Protein modification > phosphorylation > TKL protein kinase superfamily > LRR-XIII protein kinase families (6); Protein modification > phosphorylation > TKL protein kinase superfamily > protein kinase (LRR-XIV) (3); Protein modification > phosphorylation > TKL protein kinase superfamily > protein kinase (LRR-XV) (7); Protein modification > phosphorylation > TKL protein kinase superfamily > protein kinase (CrlRLK1) (14); Protein modification > phosphorylation > TKL protein kinase superfamily > protein kinase (DUF26) (31); Protein modification > phosphorylation > TKL protein kinase superfamily > protein kinase (Extensin) (6); Protein modification > phosphorylation > TKL protein kinase superfamily > protein kinase (L-lectin) (45); Protein modification > phosphorylation > TKL protein kinase superfamily > protein kinase (LRR-II) (10); Protein modification > phosphorylation > TKL protein kinase superfamily > protein kinase (LRK10-1-like) (4); Protein modification > phosphorylation > TKL protein kinase superfamily > protein kinase (LysM) (8); Protein modification > phosphorylation > TKL protein kinase superfamily > protein kinase (PERK) (12); Protein modification > phosphorylation > TKL protein kinase superfamily > protein kinase (RKF3) (3); Protein modification > phosphorylation > TKL protein kinase superfamily > G-Lectin protein kinase families (58); Protein modification > phosphorylation > TKL protein kinase superfamily > protein kinase (WAK/WAKL) (70); Protein modification > phosphorylation > TKL protein kinase superfamily > protein kinase (Crinkly-like) (3); Protein modification > phosphorylation > TKL protein kinase superfamily > protein kinase (C-Lectin) (1); Protein modification > phosphorylation > TKL protein kinase superfamily > protein kinase (Thaumatin) (2); Protein modification > phosphorylation > TKL protein kinase superfamily > URK kinase families (5); Protein modification > phosphorylation > TKL protein kinase superfamily > protein kinase (LRR-III) (14); Protein modification > phosphorylation > TKL protein kinase superfamily > protein kinase (MAP3K-RAF) (48); Protein modification > phosphorylation > TKL protein kinase superfamily > MLK protein kinase families (4); Protein modification > phosphorylation > TKL protein kinase superfamily > protein kinase (PERK-related) (2); Protein modification > phosphorylation > TKL protein kinase superfamily > receptor-like protein kinase (RLCK-II) (1); Protein modification > phosphorylation > TKL protein kinase superfamily > receptor-like protein kinase (RLCK-IV) (5); Protein modification > phosphorylation > TKL protein kinase superfamily > receptor-like protein kinase (RLCK-V) (13); Protein modification > phosphorylation > TKL protein kinase superfamily > receptor-like protein kinase (RLCK-VI) (8); Protein modification > phosphorylation > TKL protein kinase superfamily > RLCK-VII receptor-like protein kinase families (47); Protein modification > phosphorylation > TKL protein kinase superfamily > RLCK-VIII receptor-like protein kinase families (11); Protein modification > phosphorylation > TKL protein kinase superfamily > RLCK-IX receptor-like protein kinase families (17); Protein modification > phosphorylation > TKL protein kinase superfamily > protein kinase (LRR-IV) (2); Protein modification > phosphorylation > TKL protein kinase superfamily > receptor-like protein kinase (RLCK-X) (3); Protein modification > phosphorylation > TKL protein kinase superfamily > receptor-like protein kinase (RLCK-XI) (3); Protein modification > phosphorylation > TKL protein kinase superfamily > receptor-like protein kinase (RLCK-XII) (5); Protein modification > phosphorylation > TKL protein kinase superfamily > receptor-like protein kinase (RLCK-XIII) (2); Protein modification > phosphorylation > TKL protein kinase superfamily > receptor-like protein kinase (RLCK-XV) (3); Protein modification > phosphorylation > TKL protein kinase superfamily > receptor-like protein kinase (RLCK-Os) (3); Protein modification > phosphorylation > TKL protein kinase superfamily > protein kinase (DLSV) (8); Protein modification > phosphorylation > TKL protein kinase superfamily > protein kinase (LRR-V) (7); Protein modification > phosphorylation > TKL protein kinase superfamily > LRR-VI protein kinase families (15); Protein modification > phosphorylation > TKL protein kinase superfamily > protein kinase (LRR-VII) (7); Protein modification > phosphorylation > TKL protein kinase superfamily > LRR-VIII protein kinase families (25); Protein modification > phosphorylation > TKL protein kinase superfamily > protein kinase (LRR-IX) (3)
